Organism: Brassica rapa
Source: PlantRegMap

Genes with the motif in their promoter (1128):
LOC103854168, LOC103864520, LOC103850468, LOC103834883, LOC103848479, LOC103832283, LOC103828254, LOC103873356, LOC103840431, LOC103841891, LOC103861363, LOC103864285, LOC103852534, LOC103841293, LOC103832370, LOC103852615, LOC103865610, LOC103831429, LOC103844701, LOC103842926, LOC103853378, LOC103866340, LOC103868136, LOC103830844, LOC103850968,
LOC103866311, LOC103858681, LOC103848195, LOC103846423, LOC103869284, LOC103865975, TRNAL-UAG, LOC103862953, LOC103845106, LOC103856948, LOC103850712, LOC103862876, LOC103831533, LOC103834070, LOC103867633, LOC103868174, LOC103858104, LOC103856598, LOC103836882, LOC103850042, LOC103831415, LOC103832282, LOC103835592, LOC103871670, LOC103830637,
LOC103849243, LOC103852874, LOC103866568, LOC103849856, LOC103866105, LOC103867012, LOC103851612, LOC103830395, LOC103831152, LOC103866412, LOC103857681, LOC103871319, LOC103857440, TRNAD-GUC, LOC103861846, LOC103850761, LOC103871667, LOC103869244, LOC103864017, LOC103861107, LOC103838596, LOC103848899, LOC103834524, TRNAG-GCC, LOC103857003,
LOC103867463, LOC103873265, LOC103834731, LOC103828828, LOC103829460, LOC103837483, LOC103847216, LOC103850784, LOC103830785, LOC103851898, LOC103848848, LOC103830952, LOC103868997, LOC103833237, LOC103831581, LOC103828547, LOC103829347, LOC103861790, LOC103833634, LOC103866581, LOC103875082, LOC103839773, LOC103861426, LOC103852987, LOC103850529,
LOC103845198, LOC103855971, LOC103869861, LOC103865398, LOC103835804, LOC103844917, LOC103859900, LOC103862651, LOC103854038, LOC103847263, LOC103875282, LOC103846739, LOC103842774, LOC103829394, LOC103829815, LOC103840640, LOC103869567, LOC103849740, LOC103855570, LOC103868526, LOC103836249, LOC103874175, LOC103851758, LOC103859811, LOC103839456,
LOC103835263, LOC103863570, LOC103841669, LOC103842345, LOC103850220, LOC103849296, LOC103843643, LOC103868602, LOC103830513, LOC103842570, LOC103842273, LOC103861693, LOC103860465, LOC103853587, LOC103854578, LOC103828835, LOC103874836, LOC103871869, LOC103866357, LOC103852653, LOC103830558, LOC103858683, LOC103874405, TRNAE-CUC, LOC103842496,
LOC103835114, LOC103849638, LOC103848265, LOC103838297, LOC103842645, LOC103858409, LOC103845585, LOC103874824, LOC103858958, LOC103854891, LOC103838150, LOC103835056, LOC103841294, LOC103868695, LOC103858595, LOC103839286, LOC103871795, LOC103831345, LOC103861538, LOC103839479, LOC103844691, LOC103859817, LOC103828614, LOC103849980, LOC103845903,
LOC103832444, LOC103848213, LOC103840756, LOC103827523, LOC103856468, LOC103864024, LOC103864035, LOC103851489, LOC103872636, LOC103866654, LOC103854645, LOC103841828, LOC103850141, LOC103873484, LOC103851283, LOC103845313, LOC103865395, LOC103828558, LOC103874812, LOC103828540, LOC103869987, LOC103852250, LOC103851820, LOC103846714, LOC103835528,
LOC103840306, LOC103862342, LOC103859750, LOC103833994, LOC103833269, LOC103834904, LOC103869296, LOC103852477, LOC103831150, LOC103845623, LOC103838799, LOC103845980, LOC103831315, LOC103842519, LOC103829536, LOC103863002, LOC103850604, LOC103874874, LOC103845742, LOC103856604, LOC103835501, LOC103870532, LOC103830640, LOC103836447, LOC103870707,
LOC103845945, LOC103870593, LOC103837767, LOC103855174, LOC103851915, LOC103858748, LOC103834730, LOC103831350, LOC103869621, LOC103858994, LOC103864388, LOC103837671, LOC103829996, LOC103851227, LOC103837672, LOC103832504, LOC103827912, LOC103863012, LOC103846414, LOC103832720, LOC103836670, LOC103862716, LOC103850307, LOC103869812, LOC103835463,
LOC103861105, LOC103857547, LOC103832034, LOC103830197, LOC103841617, LOC103853749, LOC103870846, LOC103832695, LOC103847562, LOC103867676, TRNAV-UAC, LOC103834864, LOC103853412, LOC103843240, LOC103858308, LOC103841695, LOC103847571, LOC103832261, LOC103858291, LOC103833724, LOC103862482, LOC103831787, LOC103831381, LOC103860969, LOC103858807,
LOC103855824, LOC103866354, LOC103867361, LOC103871164, LOC103840107, LOC103865366, LOC103868539, LOC103844412, LOC103851694, LOC103845923, LOC103846016, LOC103865071, LOC103829971, LOC103869881, LOC103850991, LOC103841659, LOC103835807, LOC103830546, LOC103832415, LOC103833546, LOC103844850, LOC103845841, LOC103854563, LOC103867259, LOC103874646,
LOC103840869, LOC103866041, LOC103872669, LOC103829654, LOC103832408, LOC103860802, LOC103830398, LOC103874214, LOC103832845, LOC103874884, LOC103850015, LOC103860205, LOC103852904, LOC103874873, LOC103829197, LOC103872460, LOC103857673, LOC103860281, LOC103858945, LOC103856260, LOC103848291, LOC103839453, LOC103831660, LOC103862251, LOC103856383,
LOC103846379, LOC103844789, LOC103843614, LOC103833426, LOC103867600, LOC103870623, LOC103863865, LOC103864706, LOC103873603, LOC103864841, LOC103832719, LOC103829695, LOC103834060, LOC103874078, LOC103832866, LOC103860701, LOC103829623, LOC103865889, LOC103841396, LOC103841795, LOC103843804, LOC103864360, LOC103829138, LOC103833267, LOC103835672,
LOC103863757, LOC103846964, LOC103844804, LOC103861950, LOC103868951, LOC103851005, LOC103854101, LOC103853800, LOC103837440, LOC103864357, LOC103865929, LOC103871549, LOC103840083, LOC103866557, LOC103865872, LOC103831467, LOC103873559, LOC103857238, LOC103858939, TRNAR-UCG, LOC103843711, LOC103831811, LOC103849013, LOC103855029, LOC103841642,
LOC103848873, LOC103841021, LOC103871106, LOC103874534, LOC103857255, LOC103845639, LOC103867693, LOC103836830, LOC103828184, LOC103844866, LOC103830512, TRNAC-GCA, LOC103842724, LOC103857113, LOC103864203, LOC103841488, LOC103843760, LOC103838170, LOC103828219, LOC103830261, LOC103848233, LOC103845327, LOC103870772, LOC103862817, LOC103872044,
LOC103872972, LOC103874084, LOC103835656, LOC103829818, LOC103856043, LOC103862073, LOC103867078, LOC103848244, LOC103848466, LOC103831669, LOC103833202, LOC103834048, LOC103838057, LOC103875245, LOC103832795, LOC103854288, LOC103851680, LOC103836714, LOC103836966, LOC103829419, LOC103859288, LOC103870945, LOC103853045, LOC103866008, LOC103831342,
LOC103867317, LOC103863837, LOC103848121, LOC103834677, LOC103862426, LOC103837073, LOC103853701, LOC103830580, LOC103869522, LOC103869240, LOC103827618, LOC103837559, LOC103875261, LOC103846217, LOC103830445, LOC103846421, LOC103845232, LOC103841924, LOC103838535, LOC103836228, LOC103865974, LOC103828317, LOC103869925, LOC103850679, LOC103854079,
LOC103872350, LOC103831726, LOC103868111, LOC103854759, LOC103846965, LOC103861629, LOC103829043, LOC103855313, LOC103839643, LOC103862401, LOC103841725, LOC103863805, TRNAG-UCC, LOC103852371, LOC103839665, LOC103861501, LOC103840727, LOC103850306, LOC103870408, LOC103840158, LOC103849750, LOC103842351, LOC103831744, LOC103873972, LOC103872805,
LOC103855286, LOC103865893, LOC103873542, TRNAT-UGU, LOC103846064, LOC103862347, LOC103833697, LOC103874010, LOC103850760, LOC103836469, LOC103835130, LOC103858562, LOC103839497, LOC103847807, LOC103866027, LOC103861633, LOC103854212, LOC103845432, LOC103862691, LOC103845077, LOC103841240, LOC103837653, LOC103868527, LOC103840538, LOC103835093,
LOC103863489, LOC103851951, LOC103863927, LOC103872453, LOC103856048, LOC103863761, LOC103859518, LOC103844965, LOC103863352, LOC103871674, LOC103838903, LOC103873998, LOC103852533, LOC103832649, LOC103854861, LOC103842278, LOC103849524, LOC103828364, LOC103847842, LOC103872181, LOC103844410, LOC103841216, LOC103864280, LOC103835304, LOC103833402,
LOC103830199, LOC103849659, LOC103849469, LOC103844542, LOC103853478, LOC103838649, LOC103860458, TRNAV-CAC, LOC103868731, LOC103833038, LOC103859009, LOC103837145, LOC103851126, LOC103874962, LOC103864180, LOC103839619, LOC103829491, LOC103851069, LOC103845202, LOC103837753, LOC103859093, LOC103851777, LOC103860678, LOC103868925, LOC103853925,
LOC103856814, LOC103836471, LOC103843833, LOC103830258, LOC103831575, LOC103827696, LOC103861537, LOC103856110, LOC103839024, LOC103836673, LOC103836187, LOC103853394, LOC103841599, LOC103855304, LOC103844625, LOC103845856, LOC103874005, LOC103828315, LOC103829402, LOC103863307, LOC103835532, LOC103848433, LOC103870762, LOC103834366, LOC103841962,
LOC103869599, LOC103836866, LOC103864171, LOC103833135, LOC103835991, LOC103829387, LOC103851979, LOC103871682, LOC103857999, LOC103873779, LOC103849559, LOC103850373, LOC103832693, LOC103831864, LOC103871108, LOC103870238, LOC103862284, LOC103863711, LOC103850962, LOC103845096, LOC103842436, LOC103849870, LOC103833750, LOC103845529, LOC103843168,
LOC103864834, LOC103855193, LOC103837901, LOC103851236, LOC103838788, LOC103844278, LOC103858536, LOC103829556, LOC103834357, LOC103857914, LOC103853436, LOC103838389, LOC103861797, LOC103858708, LOC103830832, LOC103839893, LOC103866782, LOC103868514, LOC103849734, LOC103872718, LOC103829110, LOC103836878, LOC103865226, LOC103871484, LOC103845867,
LOC103833658, LOC103829636, LOC103829327, LOC103847541, LOC103841108, LOC103860031, LOC103865396, LOC103843572, LOC103827903, LOC103828768, LOC103850458, LOC103828224, LOC103856024, LOC103843693, LOC103848506, LOC103832074, LOC103830128, LOC103873711, LOC103839505, LOC103842108, LOC103868363, LOC103839683, LOC103855861, LOC103869170, LOC103859782,
LOC103831418, LOC103850392, LOC103857540, LOC103863116, LOC103846011, LOC103851796, LOC103870487, LOC103864658, LOC103857455, LOC103828250, LOC103871675, LOC103837155, LOC103870878, LOC103852270, LOC103845207, LOC103842657, LOC103872872, LOC103851036, LOC103854558, LOC103849732, LOC103863878, LOC103841046, LOC103875244, LOC103833569, LOC103861632,
LOC103858379, LOC103870337, LOC103859287, LOC103835128, LOC103846912, LOC103856603, LOC103839739, LOC103851981, LOC103849062, LOC103866800, LOC103861621, LOC103867509, LOC103859887, LOC103869148, LOC103854008, LOC103841242, LOC103835245, LOC103869449, LOC103829941, LOC103869161, LOC103831419, LOC103831482, LOC103836120, LOC103867152, LOC103848460,
LOC103867082, LOC103852576, LOC103830882, LOC103860907, LOC103839405, LOC103838967, LOC103837885, LOC103853403, LOC103874781, LOC103853787, LOC103868382, LOC103870051, LOC103829268, LOC103830122, LOC103832362, LOC103870606, LOC103857288, LOC103843615, LOC103848682, LOC103831639, LOC103834032, LOC103844946, LOC103847153, LOC103844573, LOC103862889,
LOC103860821, LOC103866744, LOC103863496, LOC103870529, LOC103838076, LOC103862252, LOC103834474, LOC103846222, LOC103862998, LOC103857323, LOC103838213, LOC103837963, LOC103851821, LOC103865220, LOC103834504, LOC103869278, LOC103857360, TRNAF-GAA, LOC103874887, LOC103834291, LOC103838328, LOC103864444, LOC103868491, LOC103850089, LOC103874396,
LOC103868266, LOC103874147, LOC103857040, LOC103867726, LOC103871450, LOC103836818, LOC103847907, LOC103861013, LOC103851980, LOC103872523, LOC103869166, LOC103846428, LOC103869993, LOC103866540, LOC103848203, LOC103858290, LOC103849014, LOC103872833, LOC103862411, LOC103860173, LOC103852039, TRNAW-CCA, LOC103832664, LOC103866671, LOC103850125,
LOC103854411, LOC103834617, LOC103830438, LOC103849271, LOC103869538, LOC103835857, LOC103874627, LOC103844243, LOC103847207, LOC103866694, LOC103874787, LOC103873976, LOC103829579, LOC103848371, LOC103845253, LOC103834638, LOC103856921, LOC103839107, LOC103841748, LOC103852989, LOC103835283, LOC103846058, LOC103833275, LOC103828842, LOC103864600,
LOC103834278, LOC103837799, LOC103864631, LOC103873340, LOC103844468, LOC103838144, LOC103869471, LOC103861952, LOC103845178, LOC103863894, LOC103871556, LOC103862653, TRNAQ-CUG, LOC103859815, LOC103832694, LOC103865589, LOC103870323, LOC103857820, LOC103872317, LOC103837050, LOC103844469, LOC103855892, LOC103854806, LOC103840996, LOC103835743,
LOC103836497, LOC103863770, LOC103830469, LOC103834420, LOC103868694, LOC103851065, LOC103850925, LOC103837658, LOC103838991, LOC103829492, LOC103845403, LOC103833959, LOC103844156, LOC103865230, LOC103859284, LOC103872638, LOC103844437, LOC103856811, LOC103855261, LOC103857809, LOC103852854, LOC103852426, LOC103872575, LOC103833608, LOC103852958,
LOC103840757, LOC103864853, LOC103874043, LOC103834745, LOC103849840, LOC103858287, LOC103838892, LOC103841597, LOC103867359, LOC103833030, LOC103834513, LOC103842895, LOC103828024, LOC103868357, LOC103836801, LOC103848484, LOC103839947, LOC103836480, LOC103851482, LOC103829594, LOC103871387, LOC103835246, LOC103830058, LOC103842507, LOC103872304,
LOC103866741, LOC103868477, LOC103858903, LOC103843195, LOC103855175, LOC103853470, LOC103844874, LOC103836109, LOC103828423, LOC103865120, LOC103846713, LOC103852517, LOC103847121, LOC103862293, TRNAP-UGG, LOC103835307, LOC103835661, LOC103864518, LOC103860157, LOC103873953, LOC103854208, LOC103855521, LOC103868635, LOC103861210, LOC103862823,
LOC103858209, LOC103836768, LOC103835798, LOC103873016, LOC103860899, LOC103864710, LOC103856485, LOC103850004, LOC103859561, LOC103856929, TRNAK-CUU, LOC103863978, LOC103842685, LOC103837403, LOC103842992, LOC103860007, LOC103831455, LOC103845010, LOC103847396, LOC103838299, LOC103834071, LOC103849135, LOC103846070, LOC103848885, LOC103847417,
LOC103860833, LOC103851138, LOC103848522, LOC103837862, LOC103840116, LOC103856482, LOC103861146, LOC103869777, TRNAK-UUU, LOC103836702, LOC103836470, LOC103857873, LOC103862247, LOC103870402, LOC103841524, LOC103866368, LOC103859611, LOC103849311, LOC103874775, LOC103839328, LOC103828388, LOC103851666, LOC103834424, LOC103850310, LOC103858647,
LOC103874256, LOC103855753, LOC103871576, LOC103840450, LOC103857196, LOC103874042, LOC103872540, LOC103843559, LOC103855704, LOC103838019, LOC103851224, LOC103867134, LOC103834856, LOC103865173, LOC103852768, LOC103866472, LOC103843098, LOC103873641, LOC103844409, LOC103869786, LOC103851815, LOC103827555, LOC103868587, LOC103855184, LOC103840588,
LOC103856875, LOC103852078, LOC103863015, LOC103866353, LOC103867989, LOC103835949, LOC103839094, LOC103839534, LOC103830319, LOC103828446, LOC103830484, LOC103837581, LOC103844993, LOC103835612, LOC103859450, LOC103841594, LOC103873386, LOC103836163, LOC103872480, LOC103843167, LOC103848473, LOC103843605, LOC103862288, LOC103866907, LOC103855945,
LOC103844545, LOC103843835, LOC103841106, LOC103853190, LOC103838632, LOC103862571, LOC103832245, LOC103862746, LOC103841218, TRNAQ-UUG, LOC103851693, LOC103856680, LOC103827773, LOC103864768, LOC103864555, LOC103848939, LOC103864611, LOC103834540, LOC103854082, LOC103864162, LOC103830831, LOC103841678, LOC103845261, LOC103846220, LOC103850070,
LOC103828460, LOC103837759, LOC103846186, LOC103863045, LOC103856253, LOC103852803, LOC103869265, LOC103840315, LOC103833696, LOC103865377, LOC103835224, LOC103862131, LOC103851497, LOC103848478, LOC103847366, LOC103863476, LOC103873778, LOC103836693, LOC103869663, TRNAM-CAU, LOC103874386, LOC103871039, LOC103829061, LOC103853802, LOC103852471,
LOC103838355, LOC103866748, LOC103843495, LOC103854708, LOC103848544, LOC103841312, LOC103858620, LOC103838942, LOC103848237, LOC103851772, LOC103861519, LOC103836618, LOC103865290, LOC103869994, LOC103852503, LOC103835115, LOC103842352, LOC103848198, LOC103841503, LOC103841871, LOC103849022, LOC103866572, LOC103868397, LOC103833238, LOC103843988,
LOC103846283, LOC103871697, LOC103854906, LOC103855411, LOC103830079, LOC103874306, LOC103850980, LOC103875071, LOC103862983, LOC103833325, LOC103874929, LOC103849860, LOC103873416, LOC103851618, LOC103852632, LOC103846488, LOC103866706, LOC103863331, LOC103835992, LOC103867598, LOC103873982, LOC103836032, LOC103853386, LOC103860773, LOC103859349,
LOC103849262, LOC103857609, LOC103837718, LOC103848158, LOC103865466, LOC103870937, LOC103857958, LOC103848435, LOC103851467, LOC103871341, LOC103846109, LOC103828693, LOC103855594, LOC103867794, LOC103844408, LOC103866549, LOC103874081, LOC103850260, LOC103870988, LOC103838239, LOC103831504, LOC103833561, LOC103872318, LOC103871399, LOC103871317,
LOC103875386, LOC103853592, LOC103874389

Regulon: LOC103853343 targets
